ecModel_batch_curated (Yeast-Species-GEMs, ec_Komagataella_pastoris_GEM): Biosynthesis of antibiotics (part 2 of 2)
Organism: Komagataella pastoris
364 reactions and 192 genes.

reaction | equation | compartment | EC | gene rule | PMID
r_0986No1: S-adenosyl-methionine delta-24-sterol-c-methyltransferase (No1) | S-adenosyl-L-methionine + zymosterol + 0.021368 prot_C4R4C9 → fecosterol + H+ + S-adenosyl-L-homocysteine | cytoplasm | - | ERG6 [C4R4C9_KOMPG] | -
r_0243: C-8 sterol isomerase | fecosterol → episterol | cytoplasm | 5.-.-.- | ERG2 [C4R749_KOMPG] | -
r_0242: C-5 sterol desaturase | episterol + H+ + NADPH + oxygen → ergosta-5,7,24(28)-trien-3beta-ol + 2 H2O + NADP(+) | cytoplasm | 1.14.19.20 | ERG3 [C4QY87_KOMPG] | -
r_0233: C-22 sterol desaturase (NADP) | ergosta-5,7,24(28)-trien-3beta-ol + H+ + NADPH + oxygen → ergosta-5,7,22,24(28)-tetraen-3beta-ol + 2 H2O + NADP(+) | cytoplasm | 1.14.19.41 | ERG5 [C4R4R9_KOMPG] | -
r_0667: isopentenyl-diphosphate D-isomerase | isopentenyl diphosphate → prenyl diphosphate(3-) | cytoplasm | 5.3.3.2 | IDI1 [C4QYF6_KOMPG] | -
r_0667_REV: isopentenyl-diphosphate D-isomerase (reversible) | prenyl diphosphate(3-) → isopentenyl diphosphate | cytoplasm | 5.3.3.2 | IDI1 [C4QYF6_KOMPG] | -
r_0736No1: mevalonate kinase (ctp) (No1) | (R)-mevalonate + CTP + 1.9317e-06 prot_C4QVH7 → (R)-5-phosphomevalonic acid + CDP + H+ | cytoplasm | - | ERG12 [C4QVH7_KOMPG] | -
r_0795No1: nucleoside diphosphate kinase (No1) | ATP + CDP + 1.3323e-07 prot_C4R300 → ADP + CTP | cytoplasm | - | YNK1 [C4R300_KOMPG] | -
r_0737No1: mevalonate kinase (gtp) (No1) | (R)-mevalonate + GTP + 1.9317e-06 prot_C4QVH7 → (R)-5-phosphomevalonic acid + GDP + H+ | cytoplasm | - | ERG12 [C4QVH7_KOMPG] | -
r_0179No1: aldehyde dehydrogenase (isoamyl alcohol, NAD) (No1) | 3-methylbutanal + H+ + NADH + 8.0515e-06 prot_C4R6A5 → isoamylol + NAD | cytoplasm | - | SFA1 [C4R6A5_KOMPG] | -
r_0030: 2-oxo-4-methyl-3-carboxypentanoate decarboxylation | (2S)-2-isopropyl-3-oxosuccinate + H+ → 4-methyl-2-oxopentanoate + CO2 | mitochondrion | 2.6.1.42 | BAT1 [C4R7A5_KOMPG] | -
r_0700_REV: leucine transaminase (reversible) | 4-methyl-2-oxopentanoate + L-glutamate → 2-oxoglutarate + L-leucine | mitochondrion | 2.6.1.42 | BAT1 [C4R7A5_KOMPG] | -
r_0664: isoleucine transaminase | 2-oxoglutarate + L-isoleucine → (S)-3-methyl-2-oxopentanoate + L-glutamate | mitochondrion | 2.6.1.42 | BAT1 [C4R7A5_KOMPG] | -
r_0664_REV: isoleucine transaminase (reversible) | (S)-3-methyl-2-oxopentanoate + L-glutamate → 2-oxoglutarate + L-isoleucine | mitochondrion | 2.6.1.42 | BAT1 [C4R7A5_KOMPG] | -
r_0700: leucine transaminase | 2-oxoglutarate + L-leucine → 4-methyl-2-oxopentanoate + L-glutamate | mitochondrion | 2.6.1.42 | BAT1 [C4R7A5_KOMPG] | -
r_0118: acteylornithine transaminase | 2-acetamido-5-oxopentanoate + L-glutamate → 2-oxoglutarate + N(2)-acetyl-L-ornithine | mitochondrion | 2.6.1.11 | ARG8 [C4R8H9_KOMPG] | -
r_1088: valine transaminase, mitochondiral | 2-oxoglutarate + L-valine → 3-methyl-2-oxobutanoate + L-glutamate | mitochondrion | 2.6.1.42 | BAT1 [C4R7A5_KOMPG] | -
r_1088_REV: valine transaminase, mitochondiral (reversible) | 3-methyl-2-oxobutanoate + L-glutamate → 2-oxoglutarate + L-valine | mitochondrion | 2.6.1.42 | BAT1 [C4R7A5_KOMPG] | -
r_1838: homocitrate synthase | 2-oxoglutarate + acetyl-CoA + H2O → CoA + H+ + homocitrate | mitochondrion | 2.3.3.14 | LYS21 [C4QYF0_KOMPG] or LYS20 [YDL182W] | -
r_0027No1: 2-methylcitrate dehydratase (No1) | homocitrate [mitochondrion] + 0.00011111 prot_C4R8Y9 [cytoplasm] → but-1-ene-1,2,4-tricarboxylic acid [mitochondrion] + H2O [mitochondrion] | several | - | LYS4 [C4R8Y9_KOMPG] | -
arm_r_0542: homoacontinate hydratase (arm) | but-1-ene-1,2,4-tricarboxylic acid + H2O → pmet_r_0542 | mitochondrion | - | ACO2 [C4QV90_KOMPG] or LYS4 [C4R8Y9_KOMPG] | -
r_0542No1: homoacontinate hydratase (No1) | pmet_r_0542 [mitochondrion] + 0.00037037 prot_C4QV90 [cytoplasm] → homoisocitrate [mitochondrion] | several | - | ACO2 [C4QV90_KOMPG] | -
r_0545: homoisocitrate dehydrogenase | homoisocitrate + NAD → 2-oxoadipic acid + CO2 + H+ + NADH | mitochondrion | 1.1.1.87 | LYS12 [C4R2N2_KOMPG] | -
arm_r_0542_REV: homoacontinate hydratase (reversible) (arm) | homoisocitrate → pmet_r_0542_REV | mitochondrion | - | ACO2 [C4QV90_KOMPG] or LYS4 [C4R8Y9_KOMPG] | -
r_0542_REVNo1: homoacontinate hydratase (reversible) (No1) | 6.3131e-11 prot_C4QV90 [cytoplasm] + pmet_r_0542_REV [mitochondrion] → but-1-ene-1,2,4-tricarboxylic acid [mitochondrion] + H2O [mitochondrion] | several | - | ACO2 [C4QV90_KOMPG] | -
r_0027_REVNo1: 2-methylcitrate dehydratase (reversible) (No1) | but-1-ene-1,2,4-tricarboxylic acid [mitochondrion] + H2O [mitochondrion] + 0.00011111 prot_C4R8Y9 [cytoplasm] → homocitrate [mitochondrion] | several | - | LYS4 [C4R8Y9_KOMPG] | -
r_0542_REVNo2: homoacontinate hydratase (reversible) (No2) | 0.00011111 prot_C4R8Y9 [cytoplasm] + pmet_r_0542_REV [mitochondrion] → but-1-ene-1,2,4-tricarboxylic acid [mitochondrion] + H2O [mitochondrion] | several | - | LYS4 [C4R8Y9_KOMPG] | -
r_0542No2: homoacontinate hydratase (No2) | 0.00011111 prot_C4R8Y9 [cytoplasm] + pmet_r_0542 [mitochondrion] → homoisocitrate [mitochondrion] | several | - | LYS4 [C4R8Y9_KOMPG] | -
r_0682No1: L-erythro-4-hydroxyglutamate:2-oxoglutarate aminotransferase (No1) | 2-oxoglutarate [mitochondrion] + erythro-4-hydroxy-L-glutamic acid [mitochondrion] + 8.6266e-07 prot_C4QWE4 [cytoplasm] → 4-hydroxy-2-oxoglutarate [mitochondrion] + L-glutamate [mitochondrion] | several | - | AAT1 [C4QWE4_KOMPG] | -
r_0818: ornithine transacetylase | L-glutamate + N(2)-acetyl-L-ornithine → N-acetyl-L-glutamate + ornithine | mitochondrion | 2.3.1.1, 2.3.1.35 | ARG7 [C4R3R9_KOMPG] | -
r_0115: acetylglutamate kinase | ATP + N-acetyl-L-glutamate → ADP + N-acetyl-L-gamma-glutamyl phosphate | mitochondrion | 1.2.1.38, 2.7.2.8 | ARG5,6 [C4QZV1_KOMPG] | -
r_0759: N-acetyl-g-glutamyl-phosphate reductase | H+ + N-acetyl-L-gamma-glutamyl phosphate + NADPH → 2-acetamido-5-oxopentanoate + NADP(+) + phosphate | mitochondrion | 1.2.1.38, 2.7.2.8 | ARG5,6 [C4QZV1_KOMPG] | -
r_0175: aldehyde dehydrogenase (acetylaldehyde, NADP) | acetaldehyde + H2O + NADP(+) → acetate + 2 H+ + NADPH | mitochondrion | 1.2.1.5 | ALD5 [C4R664_KOMPG] or ALD4 [YOR374W] | -
r_0113No1: acetyl-CoA synthetase (No1) | acetate [mitochondrion] + ATP [mitochondrion] + CoA [mitochondrion] + 2.9551e-08 prot_C4R4G6 [cytoplasm] → acetyl-CoA [mitochondrion] + AMP [mitochondrion] + diphosphate [mitochondrion] | several | - | ACS1 [C4R4G6_KOMPG] | -
r_0104: acetyl-CoA C-acetyltransferase | 2 acetyl-CoA → acetoacetyl-CoA + CoA | mitochondrion | 2.3.1.9 | C4QY22_KOMPG | -
r_0104_REV: acetyl-CoA C-acetyltransferase (reversible) | acetoacetyl-CoA + CoA → 2 acetyl-CoA | mitochondrion | 2.3.1.9 | C4QY22_KOMPG | -
r_0300: citrate synthase | acetyl-CoA + H2O + oxaloacetate → citrate + CoA + H+ | mitochondrion | 2.3.3.1 | CIT1 [C4QW60_KOMPG] | -
r_0302: citrate to cis-aconitate(3-) | citrate → cis-aconitate + H2O | mitochondrion | 4.2.1.3 | ACO1 [YLR304C] | -
r_0280: cis-aconitate(3-) to isocitrate | cis-aconitate + H2O → isocitrate | mitochondrion | 4.2.1.3 | ACO1 [YLR304C] | -
r_0658: isocitrate dehydrogenase (NAD+) | isocitrate + NAD → 2-oxoglutarate + CO2 + NADH | mitochondrion | 1.1.1.41 | IDH1 [C4R8B5_KOMPG] and IDH2 [C4QZQ0_KOMPG] | -
r_0832No1: oxoglutarate dehydrogenase (lipoamide) (No1) | 2-oxoglutarate [mitochondrion] + H+ [mitochondrion] + lipoamide [mitochondrion] + 4.2801e-07 prot_C4QV80 [cytoplasm] + 4.2801e-07 prot_C4QZL6 [cytoplasm] + 4.2801e-07 prot_C4R312 [cytoplasm] → CO2 [mitochondrion] + S(8)-succinyldihydrolipoamide [mitochondrion] | several | - | KGD2 [C4QV80_KOMPG] and LPD1 [C4R312_KOMPG] and KGD1 [C4QZL6_KOMPG] | -
r_0831No1: oxoglutarate dehydrogenase (dihydrolipoamide S-succinyltransferase) (No1) | CoA [mitochondrion] + S(8)-succinyldihydrolipoamide [mitochondrion] + 3.0899e-07 prot_C4QV80 [cytoplasm] + 3.0899e-07 prot_C4QZL6 [cytoplasm] + 3.0899e-07 prot_C4R312 [cytoplasm] → dihydrolipoamide [mitochondrion] + succinyl-CoA [mitochondrion] | several | - | KGD2 [C4QV80_KOMPG] and LPD1 [C4R312_KOMPG] and KGD1 [C4QZL6_KOMPG] | -
r_0505No1: glycine-cleavage complex (lipoamide) (No1) | dihydrolipoamide [mitochondrion] + NAD [mitochondrion] + 3.0899e-07 prot_C4QV80 [cytoplasm] + 3.0899e-07 prot_C4QZL6 [cytoplasm] + 3.0899e-07 prot_C4R312 [cytoplasm] → H+ [mitochondrion] + lipoamide [mitochondrion] + NADH [mitochondrion] | several | - | KGD2 [C4QV80_KOMPG] and LPD1 [C4R312_KOMPG] and KGD1 [C4QZL6_KOMPG] | -
r_1022No1: succinate-CoA ligase (ADP-forming) (No1) | ADP [mitochondrion] + phosphate [mitochondrion] + succinyl-CoA [mitochondrion] + 1.382e-06 prot_C4R1X8 [cytoplasm] + 1.382e-06 prot_C4R5P6 [cytoplasm] → ATP [mitochondrion] + CoA [mitochondrion] + succinate [mitochondrion] | several | - | LSC2 [C4R1X8_KOMPG] and LSC1 [C4R5P6_KOMPG] | -
arm_r_1021: succinate dehydrogenase (ubiquinone-6) (arm) | succinate + ubiquinone-6 → pmet_r_1021 | mitochondrion | - | (SDH4 [C4R2A6_KOMPG] and YJL045W and SDH3 [C4QYL6_KOMPG] and SDH2 [C4R6J2_KOMPG]) or (SDH4 [C4R2A6_KOMPG] and SDH3 [C4QYL6_KOMPG] and SDH1 [C4R8S1_KOMPG] and SDH2 [C4R6J2_KOMPG]) or (SHH4 [YLR164W] and YJL045W and SDH3 [C4QYL6_KOMPG] and SDH2 [C4R6J2_KOMPG]) | -
r_1021No1: succinate dehydrogenase (ubiquinone-6) (No1) | pmet_r_1021 [mitochondrion] + 1.0684e-06 prot_C4QYL6 [cytoplasm] + 1.0684e-06 prot_C4R2A6 [cytoplasm] + 1.0684e-06 prot_C4R6J2 [cytoplasm] → fumarate [mitochondrion] + ubiquinol-6 [mitochondrion] | several | - | SDH4 [C4R2A6_KOMPG] and SDH3 [C4QYL6_KOMPG] and SDH2 [C4R6J2_KOMPG] | -
r_0451: fumarase | fumarate + H2O → (S)-malate | mitochondrion | 4.2.1.2 | FUM1 [C4R559_KOMPG] | -
r_0451_REV: fumarase (reversible) | (S)-malate → fumarate + H2O | mitochondrion | 4.2.1.2 | FUM1 [C4R559_KOMPG] | -
arm_r_1021_REV: succinate dehydrogenase (ubiquinone-6) (reversible) (arm) | fumarate + ubiquinol-6 → pmet_r_1021_REV | mitochondrion | - | (SDH4 [C4R2A6_KOMPG] and YJL045W and SDH3 [C4QYL6_KOMPG] and SDH2 [C4R6J2_KOMPG]) or (SDH4 [C4R2A6_KOMPG] and SDH3 [C4QYL6_KOMPG] and SDH1 [C4R8S1_KOMPG] and SDH2 [C4R6J2_KOMPG]) or (SHH4 [YLR164W] and YJL045W and SDH3 [C4QYL6_KOMPG] and SDH2 [C4R6J2_KOMPG]) | -
r_1021_REVNo1: succinate dehydrogenase (ubiquinone-6) (reversible) (No1) | 3.4897e-06 prot_C4QYL6 [cytoplasm] + 3.4897e-06 prot_C4R2A6 [cytoplasm] + 3.4897e-06 prot_C4R6J2 [cytoplasm] + pmet_r_1021_REV [mitochondrion] → succinate [mitochondrion] + ubiquinone-6 [mitochondrion] | several | - | SDH4 [C4R2A6_KOMPG] and SDH3 [C4QYL6_KOMPG] and SDH2 [C4R6J2_KOMPG] | -
r_1021_REVNo2: succinate dehydrogenase (ubiquinone-6) (reversible) (No2) | 3.4897e-06 prot_C4QYL6 [cytoplasm] + 3.4897e-06 prot_C4R2A6 [cytoplasm] + 3.4897e-06 prot_C4R6J2 [cytoplasm] + 3.4897e-06 prot_C4R8S1 [cytoplasm] + pmet_r_1021_REV [mitochondrion] → succinate [mitochondrion] + ubiquinone-6 [mitochondrion] | several | - | SDH4 [C4R2A6_KOMPG] and SDH3 [C4QYL6_KOMPG] and SDH1 [C4R8S1_KOMPG] and SDH2 [C4R6J2_KOMPG] | -
r_1021_REVNo3: succinate dehydrogenase (ubiquinone-6) (reversible) (No3) | 3.4897e-06 prot_C4QYL6 [cytoplasm] + 3.4897e-06 prot_C4R6J2 [cytoplasm] + pmet_r_1021_REV [mitochondrion] → succinate [mitochondrion] + ubiquinone-6 [mitochondrion] | several | - | SDH3 [C4QYL6_KOMPG] and SDH2 [C4R6J2_KOMPG] | -
r_0713No1: malate dehydrogenase (No1) | (S)-malate [mitochondrion] + NAD [mitochondrion] + 2.4345e-07 prot_C4R024 [cytoplasm] → H+ [mitochondrion] + NADH [mitochondrion] + oxaloacetate [mitochondrion] | several | - | MDH1 [C4R024_KOMPG] | -
r_0217No1: aspartate transaminase (No1) | L-glutamate [mitochondrion] + oxaloacetate [mitochondrion] + 4.1459e-07 prot_C4QWE4 [cytoplasm] → 2-oxoglutarate [mitochondrion] + L-aspartate [mitochondrion] | several | - | AAT1 [C4QWE4_KOMPG] | -
r_0713_REVNo1: malate dehydrogenase (reversible) (No1) | H+ [mitochondrion] + NADH [mitochondrion] + oxaloacetate [mitochondrion] + 2.2844e-09 prot_C4R024 [cytoplasm] → (S)-malate [mitochondrion] + NAD [mitochondrion] | several | - | MDH1 [C4R024_KOMPG] | -
r_1021No2: succinate dehydrogenase (ubiquinone-6) (No2) | pmet_r_1021 [mitochondrion] + 1.0684e-06 prot_C4QYL6 [cytoplasm] + 1.0684e-06 prot_C4R2A6 [cytoplasm] + 1.0684e-06 prot_C4R6J2 [cytoplasm] + 1.0684e-06 prot_C4R8S1 [cytoplasm] → fumarate [mitochondrion] + ubiquinol-6 [mitochondrion] | several | - | SDH4 [C4R2A6_KOMPG] and SDH3 [C4QYL6_KOMPG] and SDH1 [C4R8S1_KOMPG] and SDH2 [C4R6J2_KOMPG] | -
r_1021No3: succinate dehydrogenase (ubiquinone-6) (No3) | pmet_r_1021 [mitochondrion] + 1.0684e-06 prot_C4QYL6 [cytoplasm] + 1.0684e-06 prot_C4R6J2 [cytoplasm] → fumarate [mitochondrion] + ubiquinol-6 [mitochondrion] | several | - | SDH3 [C4QYL6_KOMPG] and SDH2 [C4R6J2_KOMPG] | -
r_0280_REV: cis-aconitate(3-) to isocitrate (reversible) | isocitrate → cis-aconitate + H2O | mitochondrion | 4.2.1.3 | ACO1 [YLR304C] | -
r_0302_REV: citrate to cis-aconitate(3-) (reversible) | cis-aconitate + H2O → citrate | mitochondrion | 4.2.1.3 | ACO1 [YLR304C] | -
r_2131No1: isocitrate dehydrogenase (No1) | isocitrate [mitochondrion] + NADP(+) [mitochondrion] + 1.0893e-06 prot_C4QWH9 [cytoplasm] → 2-oxoglutarate [mitochondrion] + CO2 [mitochondrion] + NADPH [mitochondrion] | several | - | IDP1 [C4QWH9_KOMPG] | -
r_0560No1: hydroxymethylglutaryl CoA synthase (No1) | acetoacetyl-CoA [mitochondrion] + acetyl-CoA [mitochondrion] + H2O [mitochondrion] + 8.33334e-06 prot_C4QZX5 [cytoplasm] → 3-hydroxy-3-methylglutaryl-CoA [mitochondrion] + CoA [mitochondrion] + H+ [mitochondrion] | several | - | ERG13 [C4QZX5_KOMPG] | -
arm_r_0761: N-acteylglutamate synthase (arm) | acetyl-CoA + L-glutamate → pmet_r_0761 | mitochondrion | - | ARG2 [C4QXS7_KOMPG] or ARG7 [C4R3R9_KOMPG] | -
r_0761No1: N-acteylglutamate synthase (No1) | pmet_r_0761 [mitochondrion] + 0.0012626 prot_C4QXS7 [cytoplasm] → CoA [mitochondrion] + H+ [mitochondrion] + N-acetyl-L-glutamate [mitochondrion] | several | - | ARG2 [C4QXS7_KOMPG] | -
arm_r_0761_REV: N-acteylglutamate synthase (reversible) (arm) | CoA + H+ + N-acetyl-L-glutamate → pmet_r_0761_REV | mitochondrion | - | ARG2 [C4QXS7_KOMPG] or ARG7 [C4R3R9_KOMPG] | -
r_0761_REVNo1: N-acteylglutamate synthase (reversible) (No1) | 0.00035613 prot_C4QXS7 [cytoplasm] + pmet_r_0761_REV [mitochondrion] → acetyl-CoA [mitochondrion] + L-glutamate [mitochondrion] | several | - | ARG2 [C4QXS7_KOMPG] | -
r_0761_REVNo2: N-acteylglutamate synthase (reversible) (No2) | 0.00035613 prot_C4R3R9 [cytoplasm] + pmet_r_0761_REV [mitochondrion] → acetyl-CoA [mitochondrion] + L-glutamate [mitochondrion] | several | - | ARG7 [C4R3R9_KOMPG] | -
r_0761No2: N-acteylglutamate synthase (No2) | pmet_r_0761 [mitochondrion] + 0.0012626 prot_C4R3R9 [cytoplasm] → CoA [mitochondrion] + H+ [mitochondrion] + N-acetyl-L-glutamate [mitochondrion] | several | - | ARG7 [C4R3R9_KOMPG] | -
r_0178: aldehyde dehydrogenase (indole-3-acetaldehyde, NADP) | H2O + indol-3-ylacetaldehyde + NADP(+) → 2 H+ + indole-3-acetate + NADPH | mitochondrion | 1.2.1.5 | ALD5 [C4R664_KOMPG] or ALD4 [YOR374W] | -
r_0032: 3',5'-bisphosphate nucleotidase | adenosine 3',5'-bismonophosphate + H2O → AMP + phosphate | cytoplasm | 3.1.3.7 | MET22 [C4R107_KOMPG] | -
r_0100: acetyl-CoA C-acyltransferase (palmitoyl-CoA) | 3-oxooctadecanoyl-CoA + CoA → acetyl-CoA + palmitoyl-CoA | peroxisome | 2.3.1.16 | POT1 [C4R2C2_KOMPG] | -
r_0301: citrate synthase, peroxisomal | acetyl-CoA + H2O + oxaloacetate → citrate + CoA + H+ | peroxisome | 2.3.3.16 | CIT2 [YCR005C] | -
r_0101: acetyl-CoA C-acyltransferase (tetracosanoyl-CoA) | 3-oxohexacosanoyl-CoA + CoA → acetyl-CoA + tetracosanoyl-CoA | peroxisome | 2.3.1.16 | POT1 [C4R2C2_KOMPG] | -
r_0102: acetyl-CoA C-acyltransferase (myristoyl-CoA) | 3-oxopalmitoyl-CoA + CoA → acetyl-CoA + myristoyl-CoA | peroxisome | 2.3.1.16 | POT1 [C4R2C2_KOMPG] | -
r_0105: acetyl-CoA C-acyltransferase (lauroyl-CoA) | 3-oxotetradecanoyl-CoA + CoA → acetyl-CoA + lauroyl-CoA | peroxisome | 2.3.1.16 | POT1 [C4R2C2_KOMPG] | -
r_0106: acetyl-CoA C-acyltransferase (octanoyl-CoA) | 3-oxodecanoyl-CoA + CoA → acetyl-CoA + octanoyl-CoA | peroxisome | 2.3.1.16 | POT1 [C4R2C2_KOMPG] | -
r_0107: acetyl-CoA C-acyltransferase (decanoyl-CoA) | 3-oxolauroyl-CoA + CoA → acetyl-CoA + decanoyl-CoA | peroxisome | 2.3.1.16 | POT1 [C4R2C2_KOMPG] | -
r_0114: acetyl-CoA synthetase nuclear | acetate + ATP + CoA → acetyl-CoA + AMP + diphosphate | nucleus | 6.2.1.1 | ACS2 [YLR153C] | -
r_0543: homocitrate synthase | 2-oxoglutarate + acetyl-CoA + H2O → CoA + H+ + homocitrate | nucleus | 2.3.3.14 | LYS21 [C4QYF0_KOMPG] or LYS20 [YDL182W] | -
r_0143: adenosine monophosphate deaminase | AMP + H+ + H2O → ammonium + IMP | cytoplasm | 3.5.4.6 | AMD1 [C4QZ48_KOMPG] | -
r_0165: mitochondrial alcohol dehydrogenase | acetaldehyde + H+ + NADH → ethanol + NAD | mitochondrion | 1.1.1.1 | ADH3 [C4R0S8_KOMPG] | -
r_0167: aldehyde dehydrogenase (2-methylbutanol, NAD) | 2-methylbutanal + H+ + NADH → 2-methylbutanol + NAD | mitochondrion | 1.1.1.1 | ADH3 [C4R0S8_KOMPG] | -
r_0170: aldehyde dehydrogenase (2-phenylethanol, NAD) | H+ + NADH + phenylacetaldehyde → 2-phenylethanol + NAD | mitochondrion | 1.1.1.1 | ADH3 [C4R0S8_KOMPG] | -
r_0171: aldehyde dehydrogenase (2-phenylethanol, NADP) | H+ + NADPH + phenylacetaldehyde → 2-phenylethanol + NADP(+) | cytoplasm | 1.1.1.2 | ADH7 [C4R9G4_KOMPG] or ADH6 [YMR318C] | -
r_0174: aldehyde dehydrogenase (acetylaldehyde, NAD) | acetaldehyde + H2O + NAD → acetate + 2 H+ + NADH | mitochondrion | 1.2.1.5 | ALD4 [YOR374W] | -
r_0176: aldehyde dehydrogenase (indole-3-acetaldehyde, NAD) | H2O + indol-3-ylacetaldehyde + NAD → 2 H+ + indole-3-acetate + NADH | mitochondrion | 1.2.1.5 | ALD4 [YOR374W] | -
r_0180: aldehyde dehydrogenase (isoamyl alcohol, NAD) | 3-methylbutanal + H+ + NADH → isoamylol + NAD | mitochondrion | 1.1.1.1 | ADH3 [C4R0S8_KOMPG] | -
r_0183: aldehyde dehydrogenase (isobutyl alcohol, NAD) | H+ + isobutyraldehyde + NADH → isobutanol + NAD | mitochondrion | 1.1.1.1 | ADH3 [C4R0S8_KOMPG] | -
r_0187: aldehyde dehydrogenase (tryptophol, NAD) | H+ + indol-3-ylacetaldehyde + NADH → NAD + tryptophol | mitochondrion | 1.1.1.1 | ADH3 [C4R0S8_KOMPG] | -
r_0201: Aminobutyraldehyde dehydrogenase | 4-aminobutanal + H2O + NAD → gamma-aminobutyrate + 2 H+ + NADH | mitochondrion | 1.2.1.5 | ALD4 [YOR374W] | -
r_0244: C-s24 sterol reductase | ergosta-5,7,22,24(28)-tetraen-3beta-ol + H+ + NADPH → ergosterol + NADP(+) | endoplasmic reticulum | 1.3.1.71 | ERG4 [C4R6R4_KOMPG] | -
r_0312: cysteine synthase | hydrogen sulfide + O-acetyl-L-serine → acetate + H+ + L-cysteine | cytoplasm | 2.5.1.47, 2.5.1.49 | MET17 [C4R7J7_KOMPG] | -
r_0661: isocitrate dehydrogenase (NADP+), peroxisomal | isocitrate + NADP(+) → 2-oxoglutarate + CO2 + NADPH | peroxisome | 1.1.1.42 | IDP3 [YNL009W] | -
r_0218: aspartate transaminase | 2-oxoglutarate + L-aspartate → L-glutamate + oxaloacetate | peroxisome | 2.6.1.1 | AAT2 [C4R862_KOMPG] | -
r_1065: tyrosine transaminase | 3-(4-hydroxyphenyl)pyruvate + L-glutamate → 2-oxoglutarate + L-tyrosine | peroxisome | 2.6.1.1 | AAT2 [C4R862_KOMPG] | -
r_0683: L-erythro-4-hydroxyglutamate:2-oxoglutarate aminotransferase | 2-oxoglutarate + erythro-4-hydroxy-L-glutamic acid → 4-hydroxy-2-oxoglutarate + L-glutamate | peroxisome | 2.6.1.1 | AAT2 [C4R862_KOMPG] | -
r_0218_REV: aspartate transaminase (reversible) | L-glutamate + oxaloacetate → 2-oxoglutarate + L-aspartate | peroxisome | 2.6.1.1 | AAT2 [C4R862_KOMPG] | -
r_0675: L-allo-threonine aldolase | L-allothreonine → acetaldehyde + L-glycine | cytoplasm | 4.1.2.48 | GLY1 [C4R6W2_KOMPG] | -
r_0698: lanosterol synthase | (S)-2,3-epoxysqualene → lanosterol | cytoplasm | 5.4.99.7 | ERG7 [C4R0I8_KOMPG] | -
r_0317No1: cytochrome P450 lanosterol 14-alpha-demethylase (NADP) (No1) | 2 H+ + lanosterol + 3 NADPH + 3 oxygen + 8.1699e-05 prot_C4R632 + 8.1699e-05 prot_C4R901 → 4,4-dimethyl-5alpha-cholesta-8,14,24-trien-3beta-ol + formate + 4 H2O + 3 NADP(+) | cytoplasm | - | ERG11 [C4R632_KOMPG] and NCP1 [C4R901_KOMPG] | -
r_0231: C-14 sterol reductase | 4,4-dimethyl-5alpha-cholesta-8,14,24-trien-3beta-ol + H+ + NADPH → 14-demethyllanosterol + NADP(+) | cytoplasm | 1.3.1.70 | ERG24 [C4QX15_KOMPG] | -
r_0241: C-4 sterol methyl oxidase (4,4-dimethylzymosterol) | 14-demethyllanosterol + 3 H+ + 3 NADPH + 3 oxygen → 4beta-methylzymosterol-4alpha-carboxylic acid + 4 H2O + 3 NADP(+) | cytoplasm | 1.14.13.72 | ERG25 [C4R3E6_KOMPG] | -
r_0235: C-3 sterol dehydrogenase (4-methylzymosterol) | 4beta-methylzymosterol-4alpha-carboxylic acid + NAD → 3-dehydro-4-methylzymosterol + CO2 + H+ + NADH | cytoplasm | 1.1.1.170 | ERG26 [C4QYY9_KOMPG] | -
r_0236: C-3 sterol keto reductase (4-methylzymosterol) | 3-dehydro-4-methylzymosterol + H+ + NADPH → 4alpha-methylzymosterol + NADP(+) | cytoplasm | 1.1.1.270 | ERG27 [C4R196_KOMPG] | -
r_0238: C-4 methyl sterol oxidase | 4alpha-methylzymosterol + H+ + NADPH + oxygen → H2O + NADP(+) + zymosterol intermediate 1a | cytoplasm | 1.14.13.72 | ERG25 [C4R3E6_KOMPG] | -
r_0239: C-4 methyl sterol oxidase | H+ + NADPH + oxygen + zymosterol intermediate 1a → 2 H2O + NADP(+) + zymosterol intermediate 1b | cytoplasm | 1.14.13.72 | ERG25 [C4R3E6_KOMPG] | -
r_0240: C-4 methyl sterol oxidase | H+ + NADPH + oxygen + zymosterol intermediate 1b → H2O + NADP(+) + zymosterol intermediate 1c | cytoplasm | 1.14.13.72 | ERG25 [C4R3E6_KOMPG] | -
r_1010: squalene epoxidase (NAD) | H+ + NADH + oxygen + squalene → (S)-2,3-epoxysqualene + H2O + NAD | endoplasmic reticulum | 1.14.14.17 | ERG1 [C4R3L8_KOMPG] | -
r_1011: squalene epoxidase (NADP) | H+ + NADPH + oxygen + squalene → (S)-2,3-epoxysqualene + H2O + NADP(+) | endoplasmic reticulum | 1.14.14.17 | ERG1 [C4R3L8_KOMPG] | -
r_1040: threonine aldolase | L-threonine → acetaldehyde + L-glycine | cytoplasm | 4.1.2.48 | GLY1 [C4R6W2_KOMPG] | -
r_2145: 3-oxoacyl-ACP reductase (3-hydroxybutanoyl-ACP) | H+ + NADPH + acetoacetyl-ACP → NADP(+) + 3-hydroxybutanoyl-ACP | mitochondrion | 1.1.1.100 | OAR1 [C4R0Y1_KOMPG] | -
r_2146: 3-oxoacyl-ACP reductase (3-hydroxyhexanoyl-ACP) | H+ + NADPH + 3-oxo-hexanoyl-ACP → NADP(+) + 3-hydroxyhexanoyl-ACP | mitochondrion | 1.1.1.100 | OAR1 [C4R0Y1_KOMPG] | -
r_2147: 3-oxoacyl-ACP reductase (3-hydroxyoctanoyl-ACP) | H+ + NADPH + 3-oxo-octanoyl-ACP → NADP(+) + 3-hydroxyoctanoyl-ACP | mitochondrion | 1.1.1.100 | OAR1 [C4R0Y1_KOMPG] | -
r_2283: acetyl-CoA C-acyltransferase (acetyl-CoA) | CoA + acetoacetyl-CoA → 2 acetyl-CoA | peroxisome | 2.3.1.16 | POT1 [C4R2C2_KOMPG] | -
r_2284: acetyl-CoA C-acyltransferase (butanoyl-CoA) | CoA + 3-oxohexanoyl-CoA → acetyl-CoA + butanoyl-CoA | peroxisome | 2.3.1.16 | POT1 [C4R2C2_KOMPG] | -
r_2285: acetyl-CoA C-acyltransferase (hexanoyl-CoA) | CoA + 3-oxooctanoyl-CoA → acetyl-CoA + hexanoyl-CoA | peroxisome | 2.3.1.16 | POT1 [C4R2C2_KOMPG] | -
r_2286: acetyl-CoA C-acyltransferase (stearoyl-CoA) | CoA + 3-oxoicosanoyl-CoA → acetyl-CoA + stearoyl-CoA | peroxisome | 2.3.1.16 | POT1 [C4R2C2_KOMPG] | -
r_2287: acetyl-CoA C-acyltransferase (icosanoyl-CoA) | CoA + 3-oxodocosanoyl-CoA → acetyl-CoA + icosanoyl-CoA | peroxisome | 2.3.1.16 | POT1 [C4R2C2_KOMPG] | -
r_2288: acetyl-CoA C-acyltransferase (docosanoyl-CoA) | CoA + 3-oxotetracosanoyl-CoA → acetyl-CoA + docosanoyl-CoA | peroxisome | 2.3.1.16 | POT1 [C4R2C2_KOMPG] | -
r_2289: acetyl-CoA C-acyltransferase (cis-tetradec-7-enoyl-CoA) | CoA + 3-oxo-cis-hexadec-9-enoyl-CoA → acetyl-CoA + cis-tetradec-7-enoyl-CoA | peroxisome | 2.3.1.16 | POT1 [C4R2C2_KOMPG] | -
r_2290: acetyl-CoA C-acyltransferase (cis-dodec-5-enoyl-CoA) | CoA + 3-oxo-cis-tetradec-7-enoyl-CoA → acetyl-CoA + cis-dodec-5-enoyl-CoA | peroxisome | 2.3.1.16 | POT1 [C4R2C2_KOMPG] | -
r_2291: acetyl-CoA C-acyltransferase (cis-dec-3-enoyl-CoA) | CoA + 3-oxo-cis-dodec-5-enoyl-CoA → acetyl-CoA + cis-dec-3-enoyl-CoA | peroxisome | 2.3.1.16 | POT1 [C4R2C2_KOMPG] | -
r_2292: acetyl-CoA C-acyltransferase (cis-hexadec-7-enoyl-CoA) | CoA + 3-oxo-cis-octadec-9-enoyl-CoA → acetyl-CoA + cis-hexadec-7-enoyl-CoA | peroxisome | 2.3.1.16 | POT1 [C4R2C2_KOMPG] | -
r_2293: acetyl-CoA C-acyltransferase (cis-tetradec-5-enoyl-CoA) | CoA + 3-oxo-cis-hexadec-7-enoyl-CoA → acetyl-CoA + cis-tetradec-5-enoyl-CoA | peroxisome | 2.3.1.16 | POT1 [C4R2C2_KOMPG] | -
r_2294: acetyl-CoA C-acyltransferase (cis-dodec-3-enoyl-CoA) | CoA + 3-oxo-cis-tetradec-5-enoyl-CoA → acetyl-CoA + cis-dodec-3-enoyl-CoA | peroxisome | 2.3.1.16 | POT1 [C4R2C2_KOMPG] | -
arm_r_0020: 2-deoxy-D-arabino-heptulosonate 7-phosphate synthetase (arm) | D-erythrose 4-phosphate + H2O + phosphoenolpyruvate → pmet_r_0020 | mitochondrion | - | ARO3 [C4R611_KOMPG] or ARO4 [C4QXT0_KOMPG] | -
r_0020No1: 2-deoxy-D-arabino-heptulosonate 7-phosphate synthetase (No1) | pmet_r_0020 [mitochondrion] + 2.2769e-06 prot_C4R611 [cytoplasm] → 7-phospho-2-dehydro-3-deoxy-D-arabino-heptonic acid [mitochondrion] + phosphate [mitochondrion] | several | - | ARO3 [C4R611_KOMPG] | -
r_0020No2: 2-deoxy-D-arabino-heptulosonate 7-phosphate synthetase (No2) | pmet_r_0020 [mitochondrion] + 2.2769e-06 prot_C4QXT0 [cytoplasm] → 7-phospho-2-dehydro-3-deoxy-D-arabino-heptonic acid [mitochondrion] + phosphate [mitochondrion] | several | - | ARO4 [C4QXT0_KOMPG] | -
arm_r_0097: acetolactate synthase (arm) | H+ + 2 pyruvate → pmet_r_0097 | mitochondrion | - | (ILV6 [C4R141_KOMPG] and ILV2 [C4R783_KOMPG]) or ILV2 [C4R783_KOMPG] | -
r_0097No1: acetolactate synthase (No1) | 4.5914e-06 prot_C4R141 [cytoplasm] + 4.5914e-06 prot_C4R783 [cytoplasm] + pmet_r_0097 [mitochondrion] → 2-acetyllactic acid [mitochondrion] + CO2 [mitochondrion] | several | - | ILV6 [C4R141_KOMPG] and ILV2 [C4R783_KOMPG] | -
r_0096No1: acetohydroxy acid isomeroreductase (No1) | 2-acetyllactic acid [mitochondrion] + H+ [mitochondrion] + NADPH [mitochondrion] + 0.00028345 prot_C4QX36 [cytoplasm] → (R)-2,3-dihydroxy-3-methylbutanoate [mitochondrion] + NADP(+) [mitochondrion] | several | - | ILV5 [C4QX36_KOMPG] | -
r_0352: dihydroxy-acid dehydratase (2,3-dihydroxy-3-methylbutanoate) | (R)-2,3-dihydroxy-3-methylbutanoate → 3-methyl-2-oxobutanoate + H2O | mitochondrion | 4.2.1.9 | ILV3 [C4QYI7_KOMPG] | -
r_0097No2: acetolactate synthase (No2) | 4.5914e-06 prot_C4R783 [cytoplasm] + pmet_r_0097 [mitochondrion] → 2-acetyllactic acid [mitochondrion] + CO2 [mitochondrion] | several | - | ILV2 [C4R783_KOMPG] | -
arm_r_0148: adenylate kinase (arm) | AMP + ATP → pmet_r_0148 | cytoplasm | - | FAP7 [C4R0V0_KOMPG] or ADK1 [C4R408_KOMPG] | -
r_0148No1: adenylate kinase (No1) | pmet_r_0148 + 3.1584e-07 prot_C4R0V0 → 2 ADP | cytoplasm | - | FAP7 [C4R0V0_KOMPG] | -
r_0148No2: adenylate kinase (No2) | pmet_r_0148 + 3.1584e-07 prot_C4R408 → 2 ADP | cytoplasm | - | ADK1 [C4R408_KOMPG] | -
r_0149No1: adenylate kinase (No1) | AMP [mitochondrion] + ATP [mitochondrion] + 2.3742e-06 prot_C4QZP1 [cytoplasm] → 2 ADP [mitochondrion] | several | - | ADK2 [C4QZP1_KOMPG] | -
r_0150No1: adenylate kinase (GTP) (No1) | AMP [mitochondrion] + GTP [mitochondrion] + 2.3742e-06 prot_C4QZP1 [cytoplasm] → ADP [mitochondrion] + GDP [mitochondrion] | several | - | ADK2 [C4QZP1_KOMPG] | -
r_0169No1: aldehyde dehydrogenase (2-phenylethanol, NAD) (No1) | H+ + NADH + phenylacetaldehyde + 8.0515e-06 prot_C4R6A5 → 2-phenylethanol + NAD | cytoplasm | - | SFA1 [C4R6A5_KOMPG] | -
r_0443No1: formaldehyde dehydrogenase (No1) | formaldehyde + glutathione + NAD + 0.0010404 prot_C4R6A5 → H+ + NADH + S-formylglutathione | cytoplasm | - | SFA1 [C4R6A5_KOMPG] | -
r_0533No1: hexokinase (D-fructose:ATP) (No1) | ATP + D-fructose + 3.1222e-08 prot_C4QYU3 → ADP + D-fructose 6-phosphate + H+ | cytoplasm | - | HXK2 [C4QYU3_KOMPG] | -
r_0534No1: hexokinase (D-glucose:ATP) (No1) | ATP + D-glucose + 1.8618e-07 prot_C4QYU3 → ADP + D-glucose 6-phosphate + H+ | cytoplasm | - | - | -
r_0535No1: hexokinase (D-mannose:ATP) (No1) | ATP + D-mannose + 1.8618e-07 prot_C4QYU3 → ADP + D-mannose 6-phosphate + H+ | cytoplasm | - | HXK2 [C4QYU3_KOMPG] | -
r_0687No1: L-hydroxyproline reductase (NADP) (No1) | 1-pyrroline-3-hydroxy-5-carboxylic acid + 2 H+ + NADPH + 6.9444e-08 prot_C4R7S3 → L-proline + NADP(+) | cytoplasm | - | PRO3 [C4R7S3_KOMPG] | -
r_0693No1: L-threonine deaminase (No1) | L-threonine [mitochondrion] + 9.6787e-07 prot_C4QXV5 [cytoplasm] → 2-oxobutanoate [mitochondrion] + ammonium [mitochondrion] | several | - | ILV1 [C4QXV5_KOMPG] | -
arm_r_0016: 2-aceto-2-hydroxybutanoate synthase (arm) | 2-oxobutanoate + H+ + pyruvate → pmet_r_0016 | mitochondrion | - | (ILV6 [C4R141_KOMPG] and ILV2 [C4R783_KOMPG]) or ILV2 [C4R783_KOMPG] | -
r_0016No1: 2-aceto-2-hydroxybutanoate synthase (No1) | pmet_r_0016 [mitochondrion] + 2.2957e-06 prot_C4R141 [cytoplasm] + 2.2957e-06 prot_C4R783 [cytoplasm] → (S)-2-acetyl-2-hydroxybutanoate [mitochondrion] + CO2 [mitochondrion] | several | - | ILV6 [C4R141_KOMPG] and ILV2 [C4R783_KOMPG] | -
r_0669No1: ketol-acid reductoisomerase (2-aceto-2-hydroxybutanoate) (No1) | (S)-2-acetyl-2-hydroxybutanoate [mitochondrion] + H+ [mitochondrion] + NADPH [mitochondrion] + 0.00028345 prot_C4QX36 [cytoplasm] → (2R,3R)-2,3-dihydroxy-3-methylpentanoate [mitochondrion] + NADP(+) [mitochondrion] | several | - | ILV5 [C4QX36_KOMPG] | -
r_0353: dihydroxy-acid dehydratase (2,3-dihydroxy-3-methylpentanoate) | (2R,3R)-2,3-dihydroxy-3-methylpentanoate → (S)-3-methyl-2-oxopentanoate + H2O | mitochondrion | 4.2.1.9 | ILV3 [C4QYI7_KOMPG] | -
r_0016No2: 2-aceto-2-hydroxybutanoate synthase (No2) | pmet_r_0016 [mitochondrion] + 2.2957e-06 prot_C4R783 [cytoplasm] → (S)-2-acetyl-2-hydroxybutanoate [mitochondrion] + CO2 [mitochondrion] | several | - | ILV2 [C4R783_KOMPG] | -
r_0796No1: nucleoside diphosphate kinase (No1) | ATP + dADP + 1.3323e-07 prot_C4R300 → ADP + dATP | cytoplasm | - | YNK1 [C4R300_KOMPG] | -
r_0797No1: nucleoside diphosphate kinase (No1) | ATP + dCDP + 1.3323e-07 prot_C4R300 → ADP + dCTP | cytoplasm | - | YNK1 [C4R300_KOMPG] | -
r_0798No1: nucleoside diphosphate kinase (No1) | ATP + dGDP + 1.3323e-07 prot_C4R300 → ADP + dGTP | cytoplasm | - | YNK1 [C4R300_KOMPG] | -
r_0799No1: nucleoside diphosphate kinase (No1) | ATP + dTDP + 1.3323e-07 prot_C4R300 → ADP + dTTP | cytoplasm | - | YNK1 [C4R300_KOMPG] | -
r_0800No1: nucleoside diphosphate kinase (No1) | ATP + GDP + 1.3323e-07 prot_C4R300 → ADP + GTP | cytoplasm | - | YNK1 [C4R300_KOMPG] | -
r_0801No1: nucleoside diphosphate kinase (No1) | ATP + IDP + 1.3323e-07 prot_C4R300 → ADP + ITP | cytoplasm | - | YNK1 [C4R300_KOMPG] | -
r_0811No1: nucleoside-diphosphate kinase (ATP:UDP) (No1) | ATP + UDP + 1.3323e-07 prot_C4R300 → ADP + UTP | cytoplasm | - | YNK1 [C4R300_KOMPG] | -
r_0940No1: proline oxidase (NAD) (No1) | FAD [mitochondrion] + L-proline [mitochondrion] + 8.2919e-06 prot_C4QVR0 [cytoplasm] → 1-pyrroline-5-carboxylate [mitochondrion] + FADH2 [mitochondrion] | several | - | PUT1 [C4QVR0_KOMPG] | -
r_0957No1: pyrroline-5-carboxylate reductase (No1) | 1-pyrroline-5-carboxylate + 2 H+ + NADPH + 6.9444e-08 prot_C4R7S3 → L-proline + NADP(+) | cytoplasm | - | PRO3 [C4R7S3_KOMPG] | -
r_0961No1: pyruvate dehydrogenase (No1) | CoA [mitochondrion] + NAD [mitochondrion] + pyruvate [mitochondrion] + 5.7156e-07 prot_C4R312 [cytoplasm] + 5.7156e-07 prot_C4QVY5 [cytoplasm] + 5.7156e-07 prot_C4QXW5 [cytoplasm] + 5.7156e-07 prot_C4QYX8 [cytoplasm] + 5.7156e-07 prot_C4R290 [cytoplasm] → acetyl-CoA [mitochondrion] + CO2 [mitochondrion] + NADH [mitochondrion] | several | - | PDB1 [C4QYX8_KOMPG] and PDA1 [C4R290_KOMPG] and LPD1 [C4R312_KOMPG] and PDX1 [C4QXW5_KOMPG] and LAT1 [C4QVY5_KOMPG] | -
r_1025No1: sulfate adenylyltransferase (No1) | ATP + H+ + sulphate + 7.716e-06 prot_C4QXW4 → 5'-adenylyl sulfate + diphosphate | cytoplasm | - | MET3 [C4QXW4_KOMPG] | -
r_0150_REVNo1: adenylate kinase (GTP) (reversible) (No1) | ADP [mitochondrion] + GDP [mitochondrion] + 2.3742e-06 prot_C4QZP1 [cytoplasm] → AMP [mitochondrion] + GTP [mitochondrion] | several | - | ADK2 [C4QZP1_KOMPG] | -
r_0249No1: CAAX farnesyltransferase (No1) | 4-hydroxybenzoate + nonaprenyl diphosphate + 2.7778e-06 prot_C4QVI2 + 2.7778e-06 prot_C4R549 → diphosphate + 2 H+ + nonaprenyl 4-hydroxybenzoate | cytoplasm | - | RAM1 [C4R549_KOMPG] and RAM2 [C4QVI2_KOMPG] | -
r_0249_REVNo1: CAAX farnesyltransferase (reversible) (No1) | diphosphate + 2 H+ + nonaprenyl 4-hydroxybenzoate + 2.7778e-06 prot_C4QVI2 + 2.7778e-06 prot_C4R549 → 4-hydroxybenzoate + nonaprenyl diphosphate | cytoplasm | - | RAM1 [C4R549_KOMPG] and RAM2 [C4QVI2_KOMPG] | -
r_0503No1: glycine hydroxymethyltransferase (No1) | L-serine [mitochondrion] + THF [mitochondrion] + 4.3403e-07 prot_C4R7T9 [cytoplasm] → 5,10-methylenetetrahydrofolate [mitochondrion] + H2O [mitochondrion] + L-glycine [mitochondrion] | several | - | SHM1 [C4R7T9_KOMPG] | -
r_0503_REVNo1: glycine hydroxymethyltransferase (reversible) (No1) | 5,10-methylenetetrahydrofolate [mitochondrion] + H2O [mitochondrion] + L-glycine [mitochondrion] + 4.3403e-07 prot_C4R7T9 [cytoplasm] → L-serine [mitochondrion] + THF [mitochondrion] | several | - | SHM1 [C4R7T9_KOMPG] | -
r_0668No1: itaconate-CoA ligase (ADP-forming) (No1) | ATP [mitochondrion] + CoA [mitochondrion] + itaconate [mitochondrion] + 4.7241e-06 prot_C4R1X8 [cytoplasm] + 4.7241e-06 prot_C4R5P6 [cytoplasm] → ADP [mitochondrion] + itaconyl-CoA [mitochondrion] + phosphate [mitochondrion] | several | - | LSC2 [C4R1X8_KOMPG] and LSC1 [C4R5P6_KOMPG] | -
r_0668_REVNo1: itaconate-CoA ligase (ADP-forming) (reversible) (No1) | ADP [mitochondrion] + itaconyl-CoA [mitochondrion] + phosphate [mitochondrion] + 1.2626e-05 prot_C4R1X8 [cytoplasm] + 1.2626e-05 prot_C4R5P6 [cytoplasm] → ATP [mitochondrion] + CoA [mitochondrion] + itaconate [mitochondrion] | several | - | LSC2 [C4R1X8_KOMPG] and LSC1 [C4R5P6_KOMPG] | -
r_0802No1: nucleoside diphosphate kinase (No1) | ATP + dIDP + 1.3323e-07 prot_C4R300 → ADP + dITP | cytoplasm | - | YNK1 [C4R300_KOMPG] | -
r_0802_REVNo1: nucleoside diphosphate kinase (reversible) (No1) | ADP + dITP + 1.3323e-07 prot_C4R300 → ATP + dIDP | cytoplasm | - | YNK1 [C4R300_KOMPG] | -
r_0803No1: nucleoside diphosphate kinase (No1) | ATP + dUDP + 1.3323e-07 prot_C4R300 → ADP + dUTP | cytoplasm | - | YNK1 [C4R300_KOMPG] | -
r_0803_REVNo1: nucleoside diphosphate kinase (reversible) (No1) | ADP + dUTP + 1.3323e-07 prot_C4R300 → ATP + dUDP | cytoplasm | - | YNK1 [C4R300_KOMPG] | -